A KEGG organism pathway
Organism: Mucilaginibacter daejeonensis (Prokaryotes > Bacteria > Bacteroidota > Mucilaginibacter)
Genes are placed on KEGG's reference pathway by orthology. The organism may not use every step.

## Reactions
Phenylacetic acid => Phenylacetyl-CoA. ATP + Phenylacetic acid + CoA <=> AMP + Diphosphate + Phenylacetyl-CoA (R02539, EC 6.2.1.30). Catalysed by phenylacetate-CoA ligase: LLH06_17630.
Phenylacetyl-CoA => 2-(1,2-Epoxy-1,2-dihydrophenyl)acetyl-CoA. Phenylacetyl-CoA + Oxygen + NADPH + H+ <=> 2-(1,2-Epoxy-1,2-dihydrophenyl)acetyl-CoA + H2O + NADP+ (R09838, EC 1.14.13.149). Catalysed by ring-1,2-phenylacetyl-CoA epoxidase subunit PaaE: LLH06_00485.
Phenylpyruvate <=> L-Phenylalanine. L-Phenylalanine + 2-Oxoglutarate <=> Phenylpyruvate + L-Glutamate (R00694, EC 2.6.1.1, 2.6.1.9). Catalysed by aspartate aminotransferase: LLH06_13985, LLH06_01755, LLH06_06905; histidinol-phosphate aminotransferase: hisC (LLH06_11345).
D-Phenylalanine => Phenylpyruvate. D-Phenylalanine + H2O + Quinone <=> Phenylpyruvate + Ammonia + Hydroquinone (R01374, EC 1.4.5.1). Catalysed by D-amino-acid dehydrogenase: LLH06_16620.
L-Phenylalanine => 2-Phenylacetamide. L-Phenylalanine + Oxygen <=> 2-Phenylacetamide + CO2 (R00698, EC 1.11.1.21). Catalysed by catalase-peroxidase: katG (LLH06_18960).

The pathway described above: Phenylalanine metabolism - Mucilaginibacter daejeonensis
KEGG pathway mdj00360
Class: Metabolism > Amino acid metabolism
